Mkln1
Organism: Rattus norvegicus (translated from human by orthology)
Identifier: Q99PV3
Protein name: Muskelin

Regulation collected from pathway and interaction resources:
- Foxp3 regulates transcription of Mkln1 [HTRIdb; PMID 20554955]
- Yy1 represses transcription of Mkln1 [HOCOMOCO, JASPAR, ORegAnno, DoRothEA confidence A; PMID 22951020]
- Binding partners, no direction known: Ranbp9 [HINT, Lit-BM-17; PMID 12559565, 18710924, 35271311, 17467196, 27173435]